Chromatin organisation > nucleosome remodeling > CHD chromatin remodeling activities
Vanilla planifolia, MapMan bin assignment (PLAZA 5.0)

Identifier: 12.4.7
Parent bin: Chromatin organisation > nucleosome remodeling
Child terms with annotated genes: Chromatin organisation > nucleosome remodeling > CHD chromatin remodeling activities > CHD1-type chromatin remodeling factor (CHR5) (2); Chromatin organisation > nucleosome remodeling > CHD chromatin remodeling activities > CHD3-type chromatin remodeling factor (PKL/PKR) (1)

Chromatin organisation > nucleosome remodeling > CHD chromatin remodeling activities > CHD1-type chromatin remodeling factor (CHR5) (2):
- HPP92_006720
- HPP92_006715

Chromatin organisation > nucleosome remodeling > CHD chromatin remodeling activities > CHD3-type chromatin remodeling factor (PKL/PKR) (1):
HPP92_015621
